Organism: Calidris pygmaea. Proteins placed by automatic annotation (unreviewed entries).

Sub-pathway: (S)-allantoin from urate
Step 1 of 3: factor independent urate hydroxylase (EC 1.7.3.3). Genes: ENSCPGG00000012088.1 (A0A8C3K1Q4)
  urate + O2 + H2O = 5-hydroxyisourate + H2O2 [RHEA:21368]

Pathway: urate degradation (purine metabolism) in Calidris pygmaea.
